phosphatidylcholine biosynthesis II

Organism: Oryza barthii
Source: ObarthiiCyc enzyme list, placed on PMN pathways by enzyme name (computationally predicted pathway/genome database)

Identifier: PWY4FS-2
Pathway class: Phosphatidylcholine Biosynthesis
Evidence in the reference record: experimental
References: PMID 11115895, 16666464, 16666397, 7998981

Summary (from the reference record of this pathway):
Phosphatidylcholine is one of the major constituents of membrane phospholipids (see superpathway of phospholipid biosynthesis II (plants)). The phosphatidylcholine biosynthetic pathways vary among different organisms. There are at least four alternative routes have been reported in plants. Two additional routes were reported in animals[PMID 438165] and bacteria[PMID 10858449]. 1) The Kennedy pathway (phosphatidylcholine biosynthesis I) depends on choline kinase and on the availability of choline. 2) The second pathway (depicted here) depends on three consecutive N-methylation steps that are carried out on phospho-bases, phosphoethanolamine, phospho-N-methylethanolamine, and phospho-N-dimethylethanolamine. 3) The third pathway (phosphatidylcholine biosynthesis III) depends on an initial N-methylation with phospho-base phosphoethanolamine, and followed by two downstream N-methylations on phosphatidyl-bases, phosphatidyl-N-methylethanolamine and phosphatidyl-N-dimethylethanolamine. In plants, phosphatidyl-N-methylethanolamine is believed to be derived from CDP-methylethanolamine, whereas in animals, it is a direct methylation product from phosphatidylethanolamine[PMID 438165]. 4) The forth pathway (phosphatidylcholine biosynthesis IV) depends on two N-methylations with phospho-base phosphoethanolamine and phospho-N-methylethanolamine, followed by a downstream N-methylation on phosphatidyl-base phosphatidyl-N-dimethylethanolamine. Radio tracer experiments with crude cell extracts suggested such a pathway in Lemna and carrot[PMID 16666464], but not in soybean. An Arabidopsis gene (AtNMT1) was isolated through functional complementation of a yeast mutant deficient in phosphatidylcholine. Assay of the AtNMT1 recombinant enzyme indicated that it catalyzes three sequential methylations of phosphoethanolamine to form phosphocholine[PMID 11115895].

Steps:
1. S-adenosyl-L-methionine + O-phosphoethanolamine => H+ + S-adenosyl-L-homocysteine + N-methylethanolamine phosphate (EC 2.1.1.103; 2.1.1.103-RXN)
   enzyme: phosphoethanolamine N-methyltransferase, encoded by OBART06G25320, OBART05G14500, OBART01G27490, OBART01G37140, OBART10G13210, OBART05G24750
2. S-adenosyl-L-methionine + N-methylethanolamine phosphate => H+ + N-dimethylethanolamine phosphate + S-adenosyl-L-homocysteine (EC 2.1.1.103; RXN-5642)
   no enzyme is linked to this step in the database
3. S-adenosyl-L-methionine + N-dimethylethanolamine phosphate => H+ + phosphocholine + S-adenosyl-L-homocysteine (EC 2.1.1.103; RXN-5643)
   no enzyme is linked to this step in the database
4. H+ + phosphocholine + CTP => CDP-choline + diphosphate (EC 2.7.7.15; 2.7.7.15-RXN)
   enzyme: CTP:phosphocholine cytidylyltransferase, encoded by OBART08G03750, OBART02G05560, OBART10G19720
5. a 1,2-diacyl-sn-glycerol + CDP-choline => a phosphatidylcholine + CMP + H+ (EC 2.7.8.2; RXN-5781)
   enzyme: diacylglycerol cholinephosphotransferase, encoded by OBART06G20520, OBART06G06580, OBART02G01480

Genes (12): OBART06G25320, OBART05G14500, OBART01G27490, OBART01G37140, OBART10G13210, OBART05G24750, OBART08G03750, OBART02G05560, OBART10G19720, OBART06G20520, OBART06G06580, OBART02G01480
